Pyridoxal 5'-phosphate salvage in Ciceribacter ferrooxidans

Class: Cofactor metabolism. Proteins placed by automatic annotation (unreviewed entries).

Sub-pathway: pyridoxal 5'-phosphate from pyridoxine 5'-phosphate
Step 1 of 1: pyridoxal 5'-phosphate synthase (EC 1.4.3.5). Genes: pdxH (EUU22_10160, A0A4Q2TDV5)
  pyridoxine 5'-phosphate + O2 = pyridoxal 5'-phosphate + H2O2 [RHEA:15149]
  pyridoxamine 5'-phosphate + O2 + H2O = pyridoxal 5'-phosphate + H2O2 + NH4(+) [RHEA:15817]
